Organism: Tripterygium wilfordii
Source: MapMan bin assignment (PLAZA 5.0)

Genes assigned to this bin (2):
- TWI38G1806
- TWI63G1389

MapMan bin: Cell wall organisation > pectin > rhamnogalacturonan I > biosynthesis > 1,5-alpha-arabinosyltransferase
Identifier: 21.3.2.1.2
Parent bin: Cell wall organisation > pectin > rhamnogalacturonan I > biosynthesis
